MapMan bin: External stimuli response > symbiont > symbiosis signalling pathway > NSP1-NSP2 nodulation initiation complex > component NSP1
Species: Glycine max
Database: MapMan bin assignment (PLAZA 5.0)
Identifier: 26.10.1.6.1
Parent bin: External stimuli response > symbiont > symbiosis signalling pathway > NSP1-NSP2 nodulation initiation complex

Genes assigned to this bin (2):
- LOC100810818 (protein NODULATION SIGNALING PATHWAY 1)
- NSP1 (protein NODULATION SIGNALING PATHWAY 1)
